Protein biosynthesis > aminoacyl-tRNA synthetase activities > glutamate-tRNA ligase
Asparagus officinalis, MapMan bin assignment (PLAZA 5.0)

Identifier: 17.2.7
Parent bin: Protein biosynthesis > aminoacyl-tRNA synthetase activities

Genes assigned to this bin (3):
- evm.TU.AsparagusV1_05.1473.V1.1
- evm.TU.AsparagusV1_02.2229.V1.1
- evm.TU.AsparagusV1_08.3273.V1.1
